Pathway: Streptomycin biosynthesis - Streptomyces chengbuensis
KEGG pathway sche00521
Organism: Streptomyces chengbuensis (Prokaryotes > Bacteria > Actinomycetota > Streptomyces)
Derived from the reference map by orthology, which does not show that the pathway is active here.
Class: Metabolism > Biosynthesis of other secondary metabolites

Streptomycin is an aminocyclitol-aminoglycoside antibiotic produced by Streptomyces griseus. Streptomycin consists of aminocyclitol (streptidine), 6-deoxyhexose (streptose), and N-methyl-L-glucosamine moieties, which are formed by independent biosynthetic pathways. All of the moieties are derived from D-glucose. The streptidine moiety is synthesized via myo-inositol, which is then oxidized at C-1 and transaminated to give scyllo-inosamine. After phosphorylation, the compound is transamidinated by arginine. The same procedure is repeated at the C-3 position. The streptose moiety is made from D-glucose via a dTDP-glucose pathway. The exact biosynthetic route for the N-methyl-L-glucosamine moiety is unknown, though the biosynthetic gene cluster have been proposed.

dTDP-L-Rha biosynthesis, Glc-1P => dTDP-L-Rha (module M00793, partly present)
(1) D-Glucose 1-phosphate => dTDP-glucose. dTTP + D-Glucose 1-phosphate <=> Diphosphate + dTDP-glucose (R02328, EC 2.7.7.24). Catalysed by glucose-1-phosphate thymidylyltransferase: QRN89_14830.
(2) dTDP-glucose => dTDP-4-oxo-6-deoxy-D-glucose. dTDP-glucose <=> dTDP-4-oxo-6-deoxy-D-glucose + H2O (R06513, EC 4.2.1.46). Catalysed by dTDP-glucose 4,6-dehydratase: rfbB (QRN89_14835), QRN89_19300, QRN89_28250.
(3) dTDP-4-oxo-6-deoxy-D-glucose => dTDP-4-dehydro-beta-L-rhamnose. Reaction R06514. No gene is listed for this step.
(4) dTDP-4-dehydro-beta-L-rhamnose => dTDP-L-rhamnose. Reaction R02777. No gene is listed for this step.

Further reactions
  D-Glucose 1-phosphate <=> D-Glucose 6-phosphate (R08639, EC 5.4.2.2). Catalysed by phosphoglucomutase: pgm (QRN89_33230).
  D-Glucose 6-phosphate <=> 1D-myo-Inositol 3-phosphate (R07324, EC 5.5.1.4). Catalysed by myo-inositol-1-phosphate synthase: QRN89_17590, QRN89_29075.
  1D-myo-Inositol 3-phosphate => myo-Inositol. 1D-myo-Inositol 3-phosphate + H2O <=> myo-Inositol + Orthophosphate (R01187, EC 3.1.3.25). Catalysed by myo-inositol-1(or 4)-monophosphatase: QRN89_26170.
  myo-Inositol => 2,4,6/3,5-Pentahydroxycyclohexanone. myo-Inositol + NAD+ <=> 2,4,6/3,5-Pentahydroxycyclohexanone + NADH + H+ (R01183, EC 1.1.1.18). Catalysed by myo-inositol 2-dehydrogenase / D-chiro-inositol 1-dehydrogenase: QRN89_28360.
  D-Glucose => D-Glucose 6-phosphate. ATP + D-Glucose <=> ADP + D-Glucose 6-phosphate (R00299, EC 2.7.1.2). Catalysed by glucokinase: QRN89_04070, QRN89_08880, QRN89_15915, QRN89_28455, QRN89_35050.
